(R)-pantothenate biosynthesis in Aquamicrobium lusatiense

Class: Cofactor biosynthesis. Proteins placed by automatic annotation (unreviewed entries).

Sub-pathway: (R)-pantoate from 3-methyl-2-oxobutanoate
Step 1 of 2: 3-methyl-2-oxobutanoate hydroxymethyltransferase (EC 2.1.2.11). Genes: panB (HNR59_001948, A0A7W9VV14)
  (6R)-5,10-methylene-5,6,7,8-tetrahydrofolate + 3-methyl-2-oxobutanoate + H2O = 2-dehydropantoate + (6S)-5,6,7,8-tetrahydrofolate [RHEA:11824]

Sub-pathway: (R)-pantothenate from (R)-pantoate and beta-alanine
Step 1 of 1: pantoate--beta-alanine ligase (AMP-forming) (EC 6.3.2.1). Genes: panC (HNR59_001947, A0A7W9VVZ6)
  (R)-pantoate + beta-alanine + ATP = (R)-pantothenate + AMP + diphosphate + H(+) [RHEA:10912]
